# Vitamin B6 metabolism - Rhizobium grahamii
KEGG pathway rgr00750
Organism: Rhizobium grahamii (Prokaryotes > Bacteria > Alphaproteobacteria > Rhizobium)
Derived from the reference map by orthology, which does not show that the pathway is active here.
Class: Metabolism > Metabolism of cofactors and vitamins

[Pyridoxal phosphate biosynthesis, erythrose-4P => pyridoxal-P (module M00124, partly present)]
(1) D-Erythrose 4-phosphate <=> 4-Phospho-D-erythronate. Reaction R01825. No gene is listed for this step.
(2) 4-Phospho-D-erythronate <=> 2-Oxo-3-hydroxy-4-phosphobutanoate. Reaction R04210. No gene is listed for this step.
(3) 2-Oxo-3-hydroxy-4-phosphobutanoate <=> O-Phospho-4-hydroxy-L-threonine. O-Phospho-4-hydroxy-L-threonine + 2-Oxoglutarate <=> 2-Oxo-3-hydroxy-4-phosphobutanoate + L-Glutamate (R05085, EC 2.6.1.52). Catalysed by phosphoserine aminotransferase: FZ934_12815.
(4) O-Phospho-4-hydroxy-L-threonine => 2-Amino-3-oxo-4-phosphonooxybutyrate. O-Phospho-4-hydroxy-L-threonine + NAD+ <=> 2-Amino-3-oxo-4-phosphonooxybutyrate + NADH + H+ (R05681, EC 1.1.1.262). Catalysed by 4-hydroxythreonine-4-phosphate dehydrogenase: pdxA (FZ934_03825).
(5) 2-Amino-3-oxo-4-phosphonooxybutyrate => 3-Amino-2-oxopropyl phosphate. 2-Amino-3-oxo-4-phosphonooxybutyrate <=> 3-Amino-2-oxopropyl phosphate + CO2 (R07406, EC 1.1.1.262). Catalysed by 4-hydroxythreonine-4-phosphate dehydrogenase: pdxA.
(6) 3-Amino-2-oxopropyl phosphate => Pyridoxine phosphate. 3-Amino-2-oxopropyl phosphate + 1-Deoxy-D-xylulose 5-phosphate <=> Pyridoxine phosphate + Orthophosphate + 2 H2O (R05838, EC 2.6.99.2). Catalysed by pyridoxine 5-phosphate synthase: FZ934_08920.
(7) Pyridoxine phosphate => Pyridoxal phosphate. Pyridoxine phosphate + Oxygen <=> Hydrogen peroxide + Pyridoxal phosphate (R00278, EC 1.4.3.5). Catalysed by pyridoxamine 5'-phosphate oxidase: pdxH (FZ934_01765), pdxH (FZ934_22795).

[Further reactions]
O-Phospho-4-hydroxy-L-threonine => 4-Hydroxy-L-threonine. O-Phospho-4-hydroxy-L-threonine + H2O <=> 4-Hydroxy-L-threonine + Orthophosphate (R05086, EC 4.2.3.1). Catalysed by threonine synthase: FZ934_01980.
Pyridoxine <=> Pyridoxal. Pyridoxine + NADP+ <=> Pyridoxal + NADPH + H+ (R01708, EC 1.1.1.65). Catalysed by pyridoxine 4-dehydrogenase: FZ934_15505.
Pyridoxal => Pyridoxal phosphate. ATP + Pyridoxal <=> ADP + Pyridoxal phosphate (R00174, EC 2.7.1.35). Catalysed by pyridoxine kinase: pdxY (FZ934_16260).
Pyridoxine <=> Pyridoxal. Pyridoxine + Oxygen <=> Pyridoxal + Hydrogen peroxide (R01711, EC 1.4.3.5). Catalysed by pyridoxamine 5'-phosphate oxidase: pdxH.
Pyridoxine => Pyridoxine phosphate. ATP + Pyridoxine <=> ADP + Pyridoxine phosphate (R01909, EC 2.7.1.35). Catalysed by pyridoxine kinase: pdxY.
Pyridoxamine phosphate => Pyridoxal phosphate. Pyridoxamine phosphate + H2O + Oxygen <=> Pyridoxal phosphate + Ammonia + Hydrogen peroxide (R00277, EC 1.4.3.5). Catalysed by pyridoxamine 5'-phosphate oxidase: pdxH.
Pyridoxamine <=> Pyridoxal. Pyridoxamine + H2O + Oxygen <=> Pyridoxal + Ammonia + Hydrogen peroxide (R01710, EC 1.4.3.5). Catalysed by pyridoxamine 5'-phosphate oxidase: pdxH.
Pyridoxamine => Pyridoxamine phosphate. ATP + Pyridoxamine <=> ADP + Pyridoxamine phosphate (R02493, EC 2.7.1.35). Catalysed by pyridoxine kinase: pdxY.
